# Protein biosynthesis > ribosome biogenesis > large ribosomal subunit (LSU) > LSU proteome > component RPL27a

Organism: Triticum turgidum
Source: MapMan bin assignment (PLAZA 5.0)

Genes assigned to this bin (2):
- TRITD2Av1G055900
- TRITD2Bv1G066910

Identifier: 17.1.2.1.28
Parent bin: Protein biosynthesis > ribosome biogenesis > large ribosomal subunit (LSU) > LSU proteome
